Glycerophospholipid metabolism in Prosthecobacter gellanilyticus

Class: Membrane lipid metabolism. Proteins placed by automatic annotation (unreviewed entries).

Member: glycerol-3-phosphate dehydrogenase [NAD(P)(+)] (EC 1.1.1.94); glycerol-3-phosphate dehydrogenase (NAD(+)) (EC 1.1.1.8). Genes: gpsA (BGE01nite_21020, A0A512M8X6)
  sn-glycerol 3-phosphate + NAD(+) = dihydroxyacetone phosphate + NADH + H(+) [RHEA:11092]
  sn-glycerol 3-phosphate + NADP(+) = dihydroxyacetone phosphate + NADPH + H(+) [RHEA:11096]
